IMP biosynthesis via de novo pathway in Thermosyntropha lipolytica DSM 11003

Class: Purine metabolism. Proteins placed by automatic annotation (unreviewed entries).

Sub-pathway: IMP from 5-formamido-1-(5-phospho-D-ribosyl)imidazole-4-carboxamide
Step 1 of 1: IMP cyclohydrolase (EC 3.5.4.10); phosphoribosylaminoimidazolecarboxamide formyltransferase (EC 2.1.2.3). Genes: purH (SAMN02745221_00027, A0A1M5JAD0)
  IMP + H2O = 5-formamido-1-(5-phospho-D-ribosyl)imidazole-4-carboxamide [RHEA:18445]
  (6R)-10-formyltetrahydrofolate + 5-amino-1-(5-phospho-beta-D-ribosyl)imidazole-4-carboxamide = 5-formamido-1-(5-phospho-D-ribosyl)imidazole-4-carboxamide + (6S)-5,6,7,8-tetrahydrofolate [RHEA:22192]

Sub-pathway: N(1)-(5-phospho-D-ribosyl)glycinamide from 5-phospho-alpha-D-ribose 1-diphosphate
Step 1 of 2: amidophosphoribosyltransferase (EC 2.4.2.14). Genes: purF (SAMN02745221_00030, A0A1M5J9X0)
  5-phospho-beta-D-ribosylamine + L-glutamate + diphosphate = 5-phospho-alpha-D-ribose 1-diphosphate + L-glutamine + H2O [RHEA:14905]
Step 2 of 2: phosphoribosylamine--glycine ligase (EC 6.3.4.13). Genes: purD (SAMN02745221_00026, A0A1M5J9I1)
  5-phospho-beta-D-ribosylamine + glycine + ATP = N(1)-(5-phospho-beta-D-ribosyl)glycinamide + ADP + phosphate + H(+) [RHEA:17453]

Sub-pathway: N(2)-formyl-N(1)-(5-phospho-D-ribosyl)glycinamide from N(1)-(5-phospho-D-ribosyl)glycinamide (10-formyl THF route)
Step 1 of 1: phosphoribosylglycinamide formyltransferase 1 (EC 2.1.2.2). Genes: purN (SAMN02745221_00028, A0A1M5JBB1)
  N(1)-(5-phospho-beta-D-ribosyl)glycinamide + (6R)-10-formyltetrahydrofolate = N(2)-formyl-N(1)-(5-phospho-beta-D-ribosyl)glycinamide + (6S)-5,6,7,8-tetrahydrofolate + H(+) [RHEA:15053]

Sub-pathway: 5-amino-1-(5-phospho-D-ribosyl)imidazole from N(2)-formyl-N(1)-(5-phospho-D-ribosyl)glycinamide
Step 1 of 2: phosphoribosylformylglycinamidine synthase (EC 6.3.5.3). Genes: purS (SAMN02745221_00033, A0A1M5JAP2), purL (SAMN02745221_00031, A0A1M5JBK7)
  N(2)-formyl-N(1)-(5-phospho-beta-D-ribosyl)glycinamide + L-glutamine + ATP + H2O = 2-formamido-N(1)-(5-O-phospho-beta-D-ribosyl)acetamidine + L-glutamate + ADP + phosphate + H(+) [RHEA:17129]
Step 1 of 2: phosphoribosylformylglycinamidine synthase (EC 6.3.5.3); glutaminase (EC 3.5.1.2). Genes: purQ (SAMN02745221_00032, A0A1M5JBN9)
  N(2)-formyl-N(1)-(5-phospho-beta-D-ribosyl)glycinamide + L-glutamine + ATP + H2O = 2-formamido-N(1)-(5-O-phospho-beta-D-ribosyl)acetamidine + L-glutamate + ADP + phosphate + H(+) [RHEA:17129]
  L-glutamine + H2O = L-glutamate + NH4(+) [RHEA:15889]
Step 2 of 2: phosphoribosylformylglycinamidine cyclo-ligase (EC 6.3.3.1). Genes: purM (SAMN02745221_00029, A0A1M5J9U9)
  2-formamido-N(1)-(5-O-phospho-beta-D-ribosyl)acetamidine + ATP = 5-amino-1-(5-phospho-beta-D-ribosyl)imidazole + ADP + phosphate + H(+) [RHEA:23032]

Sub-pathway: 5-amino-1-(5-phospho-D-ribosyl)imidazole-4-carboxylate from 5-amino-1-(5-phospho-D-ribosyl)imidazole (N5-CAIR route)
Step 2 of 2: 5-(carboxyamino)imidazole ribonucleotide mutase (EC 5.4.99.18). Genes: purE (SAMN02745221_00036, A0A1M5JBD8)
  5-carboxyamino-1-(5-phospho-D-ribosyl)imidazole + H(+) = 5-amino-1-(5-phospho-D-ribosyl)imidazole-4-carboxylate [RHEA:13193]

Sub-pathway: 5-amino-1-(5-phospho-D-ribosyl)imidazole-4-carboxamide from 5-amino-1-(5-phospho-D-ribosyl)imidazole-4-carboxylate
Step 1 of 2: phosphoribosylaminoimidazolesuccinocarboxamide synthase (EC 6.3.2.6). Genes: purC (SAMN02745221_00034, A0A1M5JBV6)
  5-amino-1-(5-phospho-D-ribosyl)imidazole-4-carboxylate + L-aspartate + ATP = (2S)-2-[5-amino-1-(5-phospho-beta-D-ribosyl)imidazole-4-carboxamido]succinate + ADP + phosphate + 2 H(+) [RHEA:22628]
Step 2 of 2: adenylosuccinate lyase (EC 4.3.2.2). Genes: SAMN02745221_00035 (A0A1M5JAD4)
  N(6)-(1,2-dicarboxyethyl)-AMP = fumarate + AMP [RHEA:16853]
  (2S)-2-[5-amino-1-(5-phospho-beta-D-ribosyl)imidazole-4-carboxamido]succinate = 5-amino-1-(5-phospho-beta-D-ribosyl)imidazole-4-carboxamide + fumarate [RHEA:23920]
